# Cellular respiration > oxidative phosphorylation > cytochrome c > cytochrome c protein

Organism: Gossypium hirsutum
Source: MapMan bin assignment (PLAZA 5.0)

Genes assigned to this bin (8):
Gohir.A03G216200, Gohir.A04G134100, Gohir.A05G253400, Gohir.A13G116600, Gohir.D02G237800, Gohir.D04G177300, Gohir.D05G255400, Gohir.D13G119600

Identifier: 2.4.4.1
Parent bin: Cellular respiration > oxidative phosphorylation > cytochrome c
